Organism: Beta vulgaris

Inferred computationally, by protein orthology, from the curated rice pathway; names of forms and residue numbers follow that pathway's proteins.

Steps (the source gives no order):

Reaction 1: Conversion of L-Glu to L-Asp
Reaction: L-Glu + OA -> L-Asp + 2OG
Location: plastid stroma
Catalyst: aspartate aminotransferase, L-aspartate:2-oxoglutarate transaminase activity (EC 2.6.1.1)
Where:
  L-Glu = L-glutamate(1-)
  OA = oxaloacetate(2-)
  L-Asp = L-aspartate(1-)
  2OG = 2-oxoglutarate(2-)
  aspartate aminotransferase = any of Homologues of aspartate aminotransferase, LOC104903410, LOC104883049, Homologues of Aminotransferase
  Homologues of aspartate aminotransferase = any of LOC104902228, LOC104906385
  Homologues of Aminotransferase = any of LOC104890616, LOC104908254
Follows, from another pathway: Asparaginase

Reaction 2: Formation of L-Asn catalyzed by asparagine synthase
Reaction: L-Gln + L-Asp + ATP + H2O -> PPi + L-Glu + L-Asn + AMP
Location: cytosol
Catalyst: LOC104895680, asparagine synthase (glutamine-hydrolyzing) activity (EC 6.3.5.4)
Where:
  L-Gln = L-glutamine zwitterion
  L-Asn = L-asparagine zwitterion
Follows, from another pathway: Aspartate aminotransferase

Reaction 3: Formation of L-Asn catalyzed by aspartate-ammonia ligase
Reaction: L-Asp + NH3 + ATP -> PPi + L-Asn + AMP
Location: cytosol
Catalyst: LOC104895680, aspartate-ammonia ligase activity (EC 6.3.1.1)

Participating genes (7): LOC104883049, LOC104890616, LOC104895680, LOC104902228, LOC104903410, LOC104906385, LOC104908254

Name of the pathway: Asparagine biosynthesis
Plant Reactome R-BVU-1119553; GO: obsolete L-asparagine biosynthetic process from oxaloacetate (GO:0019266)

Part of: Amino acid biosynthesis